Organism: Rattus norvegicus (translated from human by orthology)
Evidence: text mining, prediction, high-throughput screens or automatic expansion of pathway diagrams; not curated as such by hand

Text-mined or predicted regulation:
1. Transcription factors without a cited paper, each regulates transcription of [this gene product]: A0A8I5ZMQ8 [HOCOMOCO, JASPAR, PAZAR, DoRothEA confidence C]; Elk1 [HOCOMOCO, ReMap, DoRothEA confidence C]; Fos, Foxa1, Gata3, Hnf4a, Mitf, Runx1 [PAZAR, DoRothEA confidence D]

Target: A6J863
Identifier: A6J863